MapMan bin: Protein homeostasis > protein quality control > mitochondrial Hsp70 chaperone system > nucleotide exchange factor (MGE)
Species: Gossypium hirsutum
Database: MapMan bin assignment (PLAZA 5.0)
Identifier: 19.1.3.3
Parent bin: Protein homeostasis > protein quality control > mitochondrial Hsp70 chaperone system

Genes assigned to this bin (6):
Gohir.D11G288200, Gohir.A01G084300, Gohir.D05G374700, Gohir.A04G011900, Gohir.A11G278100, Gohir.D01G070700
